Phosphatidylethanolamine biosynthesis in Salipiger aestuarii

Class: Phospholipid metabolism. Proteins placed by automatic annotation (unreviewed entries).

Sub-pathway: phosphatidylethanolamine from CDP-diacylglycerol
Step 2 of 2: phosphatidylserine decarboxylase (EC 4.1.1.65). Genes: psd (ATI53_1007104, A0A327YID1)
  a 1,2-diacyl-sn-glycero-3-phospho-L-serine + H(+) = a 1,2-diacyl-sn-glycero-3-phosphoethanolamine + CO2 [RHEA:20828]
